# Tyrosine metabolism - Marinobacterium iners
KEGG pathway mgeo00350
Organism: Marinobacterium iners (Prokaryotes > Bacteria > other Gammaproteobacteria > Marinobacterium)
Derived from the reference map by orthology, which does not show that the pathway is active here.
Class: Metabolism > Amino acid metabolism

Homoprotocatechuate degradation, homoprotocatechuate => 2-oxohept-3-enedioate (module M00533, complete in this genome):
1) 3,4-Dihydroxyphenylacetate <=> 2-Hydroxy-5-carboxymethylmuconate semialdehyde. 3,4-Dihydroxyphenylacetate + Oxygen <=> 2-Hydroxy-5-carboxymethylmuconate semialdehyde (R03303, EC 1.13.11.15). Catalysed by 3,4-dihydroxyphenylacetate 2,3-dioxygenase: hpaD (CFI10_04440), hpaD (CFI10_04455).
2) 2-Hydroxy-5-carboxymethylmuconate semialdehyde <=> 5-Carboxymethyl-2-hydroxymuconate. 2-Hydroxy-5-carboxymethylmuconate semialdehyde + NAD+ + H2O <=> 5-Carboxymethyl-2-hydroxymuconate + NADH + H+ (R04418, EC 1.1.1.312, 1.2.1.60). Catalysed by 5-carboxymethyl-2-hydroxymuconic-semialdehyde dehydrogenase: hpaE (CFI10_04475); 2-hydroxy-4-carboxymuconate semialdehyde hemiacetal dehydrogenase: CFI10_14905.
3) 5-Carboxymethyl-2-hydroxymuconate <=> 5-Carboxy-2-oxohept-3-enedioate (R04379, EC 5.3.3.10). Catalysed by 5-carboxymethyl-2-hydroxymuconate isomerase: CFI10_04500.
4) 5-Carboxy-2-oxohept-3-enedioate => 2-Hydroxyhepta-2,4-dienedioate. 5-Carboxy-2-oxohept-3-enedioate <=> 2-Hydroxyhepta-2,4-dienedioate + CO2 (R04380, EC 4.1.1.68). Catalysed by 5-oxopent-3-ene-1,2,5-tricarboxylate decarboxylase / 2-hydroxyhepta-2,4-diene-1,7-dioate isomerase: CFI10_04480, CFI10_04485.
5) 2-Hydroxyhepta-2,4-dienedioate <=> 2-Oxohept-3-enedioate. 2-Oxohept-3-enedioate <=> 2-Hydroxyhepta-2,4-dienedioate (R04134, EC 5.3.3.-). Catalysed by 5-oxopent-3-ene-1,2,5-tricarboxylate decarboxylase / 2-hydroxyhepta-2,4-diene-1,7-dioate isomerase: CFI10_04480, CFI10_04485.

Further reactions:
- L-Tyrosine <=> 3-(4-Hydroxyphenyl)pyruvate. L-Tyrosine + 2-Oxoglutarate <=> 3-(4-Hydroxyphenyl)pyruvate + L-Glutamate (R00734, EC 2.6.1.1, 2.6.1.9). Catalysed by aspartate aminotransferase: CFI10_10980, CFI10_15310; aspartate aminotransferase: CFI10_12535; histidinol-phosphate aminotransferase: CFI10_05740, CFI10_10800.
- 3,4-Dihydroxyphenylacetaldehyde => 3,4-Dihydroxyphenylacetate. 3,4-Dihydroxyphenylacetaldehyde + NAD+ + H2O <=> 3,4-Dihydroxyphenylacetate + NADH + H+ (R03300, EC 1.2.1.39). Catalysed by phenylacetaldehyde dehydrogenase: CFI10_12595.
- 4-Hydroxyphenylacetaldehyde <=> 4-Hydroxyphenylacetate. 4-Hydroxyphenylacetaldehyde + NAD+ + H2O <=> 4-Hydroxyphenylacetate + NADH + H+ (R02695, EC 1.2.1.39). Catalysed by phenylacetaldehyde dehydrogenase: CFI10_12595.
- 4-Hydroxyphenylacetate => 3,4-Dihydroxyphenylacetate. 4-Hydroxyphenylacetate + Oxygen + NADH + H+ <=> 3,4-Dihydroxyphenylacetate + NAD+ + H2O (R02698, EC 1.14.14.9). Catalysed by 4-hydroxyphenylacetate 3-hydroxylase, reductase component: CFI10_04405, CFI10_04670; 4-hydroxyphenylacetate 3-monooxygenase: CFI10_04410.
- 4-Hydroxyphenylacetaldehyde => 4-Hydroxyphenylethanol. 4-Hydroxyphenylethanol + NAD+ <=> 4-Hydroxyphenylacetaldehyde + NADH + H+ (R04304, EC 1.1.1.90). Catalysed by aryl-alcohol dehydrogenase: CFI10_02365.
- 2-Hydroxy-5-carboxymethylmuconate semialdehyde <=> 5-Carboxymethyl-2-hydroxymuconate. 2-Hydroxy-5-carboxymethylmuconate semialdehyde + NADP+ + H2O <=> 5-Carboxymethyl-2-hydroxymuconate + NADPH + H+ (R04419, EC 1.1.1.312). Catalysed by 2-hydroxy-4-carboxymuconate semialdehyde hemiacetal dehydrogenase: CFI10_14905.
- 2-Hydroxyhepta-2,4-dienedioate => 2,4-Dihydroxyhept-2-enedioate. 2-Hydroxyhepta-2,4-dienedioate + H2O <=> 2,4-Dihydroxyhept-2-enedioate (R06897, EC 4.2.1.-). Catalysed by 2-oxo-hept-3-ene-1,7-dioate hydratase: hpaH (CFI10_04495).
- 2,4-Dihydroxyhept-2-enedioate => Succinate semialdehyde. Succinate semialdehyde + Pyruvate <=> 2,4-Dihydroxyhept-2-enedioate (R01647, EC 4.1.2.52). Catalysed by 4-hydroxy-2-oxoheptanedioate aldolase: hpaI (CFI10_04490).
- Succinate semialdehyde => Succinate. Succinate semialdehyde + NAD+ + H2O <=> Succinate + NADH + H+ (R00713, EC 1.2.1.16). Catalysed by succinate-semialdehyde dehydrogenase / glutarate-semialdehyde dehydrogenase: CFI10_06095, gabD (CFI10_10580).
- Succinate semialdehyde => Succinate. Succinate semialdehyde + NADP+ + H2O <=> Succinate + NADPH + H+ (R00714, EC 1.2.1.16, 1.2.1.79). Catalysed by succinate-semialdehyde dehydrogenase / glutarate-semialdehyde dehydrogenase: CFI10_06095, gabD.
- 2-Oxohept-3-enedioate => 2,4-Dihydroxyhept-2-enedioate. 2-Oxohept-3-enedioate + H2O <=> 2,4-Dihydroxyhept-2-enedioate (R04132, EC 4.2.1.-). Catalysed by 2-oxo-hept-3-ene-1,7-dioate hydratase: hpaH.
- 3,4-Dihydroxyphenylethyleneglycol <=> 3,4-Dihydroxymandelaldehyde. 3,4-Dihydroxyphenylethyleneglycol + NAD+ <=> 3,4-Dihydroxymandelaldehyde + NADH + H+ (R04880, EC 1.1.1.1). Catalysed by S-(hydroxymethyl)glutathione dehydrogenase / alcohol dehydrogenase: CFI10_17860.

Modules complete in this genome:
- Homoprotocatechuate degradation, homoprotocatechuate => 2-oxohept-3-enedioate (M00533)
